Organism: Streptomyces kanamyceticus. Proteins placed by automatic annotation (unreviewed entries).

Sub-pathway: acetyl-CoA from acetate
Step 1 of 2: acetate kinase (EC 2.7.2.1). Genes: ackA (CP970_13345, A0A5J6GCX9)
  acetate + ATP = acetyl phosphate + ADP [RHEA:11352]
Step 2 of 2: phosphate acetyltransferase (EC 2.3.1.8). Genes: CP970_13340 (A0A5J6GAV0)
  acetyl-CoA + phosphate = acetyl phosphate + CoA [RHEA:19521]

Pathway: acetyl-CoA biosynthesis (metabolic intermediate biosynthesis) in Streptomyces kanamyceticus.
